# Fatty acid degradation - Phaeobacter inhibens DSM 17395
KEGG pathway pga00071
Organism: Phaeobacter inhibens DSM 17395 (Prokaryotes > Bacteria > Alphaproteobacteria > Phaeobacter)
The steps and any description are KEGG's general ones. This genome's genes are matched to them by orthology.
Class: Metabolism > Lipid metabolism

beta-Oxidation (module M00087, complete in this genome)
1) Palmitoyl-CoA => trans-Hexadec-2-enoyl-CoA. Palmitoyl-CoA + FAD <=> trans-Hexadec-2-enoyl-CoA + FADH2 (R01279, EC 1.3.8.7). Catalysed by acyl-CoA dehydrogenase: PGA1_c05590, PGA1_c12060, PGA1_c13810, acdA3 (PGA1_c34220).
2) trans-Hexadec-2-enoyl-CoA <=> (S)-3-Hydroxyhexadecanoyl-CoA. (S)-3-Hydroxyhexadecanoyl-CoA <=> trans-Hexadec-2-enoyl-CoA + H2O (R04738, EC 4.2.1.17). Catalysed by 3-hydroxyacyl-CoA dehydrogenase / enoyl-CoA hydratase / 3-hydroxybutyryl-CoA epimerase: fadJ (PGA1_c12020).
3) (S)-3-Hydroxyhexadecanoyl-CoA <=> 3-Oxopalmitoyl-CoA. (S)-3-Hydroxyhexadecanoyl-CoA + NAD+ <=> 3-Oxopalmitoyl-CoA + NADH + H+ (R04737, EC 1.1.1.35). Catalysed by 3-hydroxyacyl-CoA dehydrogenase / enoyl-CoA hydratase / 3-hydroxybutyryl-CoA epimerase: fadJ; 3-hydroxyacyl-CoA dehydrogenase: PGA1_c04110, fadB2 (PGA1_c22740).
4) 3-Oxopalmitoyl-CoA <=> Tetradecanoyl-CoA + Acetyl-CoA. Tetradecanoyl-CoA + Acetyl-CoA <=> CoA + 3-Oxopalmitoyl-CoA (R03991, EC 2.3.1.16). Catalysed by acetyl-CoA acyltransferase: fadA1 (PGA1_c04120), fadA3 (PGA1_c22730).
5) Tetradecanoyl-CoA => trans-Tetradec-2-enoyl-CoA. Tetradecanoyl-CoA + FAD <=> trans-Tetradec-2-enoyl-CoA + FADH2 (R03990, EC 1.3.8.7). Catalysed by acyl-CoA dehydrogenase: PGA1_c05590, PGA1_c12060, PGA1_c13810, acdA3.
6) trans-Tetradec-2-enoyl-CoA <=> (S)-3-Hydroxytetradecanoyl-CoA. (S)-3-Hydroxytetradecanoyl-CoA <=> trans-Tetradec-2-enoyl-CoA + H2O (R04740, EC 4.2.1.17). Catalysed by 3-hydroxyacyl-CoA dehydrogenase / enoyl-CoA hydratase / 3-hydroxybutyryl-CoA epimerase: fadJ.
7) (S)-3-Hydroxytetradecanoyl-CoA <=> 3-Oxotetradecanoyl-CoA. (S)-3-Hydroxytetradecanoyl-CoA + NAD+ <=> 3-Oxotetradecanoyl-CoA + NADH (R04739, EC 1.1.1.35). Catalysed by 3-hydroxyacyl-CoA dehydrogenase / enoyl-CoA hydratase / 3-hydroxybutyryl-CoA epimerase: fadJ; 3-hydroxyacyl-CoA dehydrogenase: PGA1_c04110, fadB2.
8) 3-Oxotetradecanoyl-CoA <=> Lauroyl-CoA + Acetyl-CoA. Lauroyl-CoA + Acetyl-CoA <=> CoA + 3-Oxotetradecanoyl-CoA (R03858, EC 2.3.1.16). Catalysed by acetyl-CoA acyltransferase: fadA1, fadA3.
9) Lauroyl-CoA => 2-trans-Dodecenoyl-CoA. Lauroyl-CoA + FAD <=> 2-trans-Dodecenoyl-CoA + FADH2 (R03857, EC 1.3.8.7). Catalysed by acyl-CoA dehydrogenase: PGA1_c05590, PGA1_c12060, PGA1_c13810, acdA3.
10) 2-trans-Dodecenoyl-CoA <=> (S)-3-Hydroxydodecanoyl-CoA. (S)-3-Hydroxydodecanoyl-CoA <=> 2-trans-Dodecenoyl-CoA + H2O (R04170, EC 4.2.1.17). Catalysed by 3-hydroxyacyl-CoA dehydrogenase / enoyl-CoA hydratase / 3-hydroxybutyryl-CoA epimerase: fadJ.
11) (S)-3-Hydroxydodecanoyl-CoA <=> 3-Oxododecanoyl-CoA. (S)-3-Hydroxydodecanoyl-CoA + NAD+ <=> 3-Oxododecanoyl-CoA + NADH + H+ (R04741, EC 1.1.1.35). Catalysed by 3-hydroxyacyl-CoA dehydrogenase / enoyl-CoA hydratase / 3-hydroxybutyryl-CoA epimerase: fadJ; 3-hydroxyacyl-CoA dehydrogenase: PGA1_c04110, fadB2.
12) 3-Oxododecanoyl-CoA <=> Decanoyl-CoA + Acetyl-CoA. Decanoyl-CoA + Acetyl-CoA <=> CoA + 3-Oxododecanoyl-CoA (R04742, EC 2.3.1.16). Catalysed by acetyl-CoA acyltransferase: fadA1, fadA3.
13) Decanoyl-CoA => trans-Dec-2-enoyl-CoA. Decanoyl-CoA + FAD <=> trans-Dec-2-enoyl-CoA + FADH2 (R04754, EC 1.3.8.7). Catalysed by acyl-CoA dehydrogenase: PGA1_c05590, PGA1_c12060, PGA1_c13810, acdA3.
14) trans-Dec-2-enoyl-CoA <=> (S)-Hydroxydecanoyl-CoA. (S)-Hydroxydecanoyl-CoA <=> trans-Dec-2-enoyl-CoA + H2O (R04744, EC 4.2.1.17). Catalysed by 3-hydroxyacyl-CoA dehydrogenase / enoyl-CoA hydratase / 3-hydroxybutyryl-CoA epimerase: fadJ.
15) (S)-Hydroxydecanoyl-CoA <=> 3-Oxodecanoyl-CoA. (S)-Hydroxydecanoyl-CoA + NAD+ <=> 3-Oxodecanoyl-CoA + NADH + H+ (R04743, EC 1.1.1.35). Catalysed by 3-hydroxyacyl-CoA dehydrogenase: PGA1_c04110, fadB2.
16) 3-Oxodecanoyl-CoA <=> Octanoyl-CoA + Acetyl-CoA. Octanoyl-CoA + Acetyl-CoA <=> CoA + 3-Oxodecanoyl-CoA (R03778, EC 2.3.1.16). Catalysed by acetyl-CoA acyltransferase: fadA1, fadA3.
17) Octanoyl-CoA => trans-Oct-2-enoyl-CoA. Octanoyl-CoA + FAD <=> trans-Oct-2-enoyl-CoA + FADH2 (R03777, EC 1.3.8.7). Catalysed by acyl-CoA dehydrogenase: PGA1_c05590, PGA1_c12060, PGA1_c13810, acdA3.
18) trans-Oct-2-enoyl-CoA <=> (S)-3-Hydroxyoctanoyl-CoA. (S)-3-Hydroxyoctanoyl-CoA <=> trans-Oct-2-enoyl-CoA + H2O (R04746, EC 4.2.1.17). Catalysed by 3-hydroxyacyl-CoA dehydrogenase / enoyl-CoA hydratase / 3-hydroxybutyryl-CoA epimerase: fadJ.
19) (S)-3-Hydroxyoctanoyl-CoA <=> 3-Oxooctanoyl-CoA. (S)-3-Hydroxyoctanoyl-CoA + NAD+ <=> 3-Oxooctanoyl-CoA + NADH + H+ (R04745, EC 1.1.1.35). Catalysed by 3-hydroxyacyl-CoA dehydrogenase / enoyl-CoA hydratase / 3-hydroxybutyryl-CoA epimerase: fadJ; 3-hydroxyacyl-CoA dehydrogenase: PGA1_c04110, fadB2.
20) 3-Oxooctanoyl-CoA <=> Hexanoyl-CoA + Acetyl-CoA. Hexanoyl-CoA + Acetyl-CoA <=> CoA + 3-Oxooctanoyl-CoA (R04747, EC 2.3.1.16). Catalysed by acetyl-CoA acyltransferase: fadA1, fadA3.
21) Hexanoyl-CoA => trans-Hex-2-enoyl-CoA. Hexanoyl-CoA + FAD <=> trans-Hex-2-enoyl-CoA + FADH2 (R04751, EC 1.3.8.7). Catalysed by acyl-CoA dehydrogenase: PGA1_c05590, PGA1_c12060, PGA1_c13810, acdA3.
22) trans-Hex-2-enoyl-CoA <=> (S)-Hydroxyhexanoyl-CoA. (S)-Hydroxyhexanoyl-CoA <=> trans-Hex-2-enoyl-CoA + H2O (R04749, EC 4.2.1.17). Catalysed by 3-hydroxyacyl-CoA dehydrogenase / enoyl-CoA hydratase / 3-hydroxybutyryl-CoA epimerase: fadJ.
23) (S)-Hydroxyhexanoyl-CoA <=> 3-Oxohexanoyl-CoA. (S)-Hydroxyhexanoyl-CoA + NAD+ <=> 3-Oxohexanoyl-CoA + NADH + H+ (R04748, EC 1.1.1.35). Catalysed by 3-hydroxyacyl-CoA dehydrogenase / enoyl-CoA hydratase / 3-hydroxybutyryl-CoA epimerase: fadJ; 3-hydroxyacyl-CoA dehydrogenase: PGA1_c04110, fadB2.
24) 3-Oxohexanoyl-CoA <=> Butanoyl-CoA + Acetyl-CoA. Acetyl-CoA + Butanoyl-CoA <=> CoA + 3-Oxohexanoyl-CoA (R01177, EC 2.3.1.16, 2.3.1.9). Catalysed by acetyl-CoA C-acetyltransferase: phaA (PGA1_c03400), fadA2 (PGA1_c12030), PGA1_c33180, phbA (PGA1_c34350), fadA1, fadA3.
25) Butanoyl-CoA => Crotonoyl-CoA. Butanoyl-CoA + FAD <=> FADH2 + Crotonoyl-CoA (R01175, EC 1.3.8.7). Catalysed by acyl-CoA dehydrogenase: PGA1_c05590, PGA1_c12060, PGA1_c13810, acdA3.
26) Crotonoyl-CoA <=> (S)-3-Hydroxybutanoyl-CoA. (S)-3-Hydroxybutanoyl-CoA <=> Crotonoyl-CoA + H2O (R03026, EC 4.2.1.17). Catalysed by 3-hydroxyacyl-CoA dehydrogenase / enoyl-CoA hydratase / 3-hydroxybutyryl-CoA epimerase: fadJ.
27) (S)-3-Hydroxybutanoyl-CoA <=> Acetoacetyl-CoA. (S)-3-Hydroxybutanoyl-CoA + NAD+ <=> Acetoacetyl-CoA + NADH + H+ (R01975, EC 1.1.1.35). Catalysed by 3-hydroxyacyl-CoA dehydrogenase / enoyl-CoA hydratase / 3-hydroxybutyryl-CoA epimerase: fadJ; 3-hydroxyacyl-CoA dehydrogenase: PGA1_c04110, fadB2.
28) Acetoacetyl-CoA <=> Acetyl-CoA. 2 Acetyl-CoA <=> CoA + Acetoacetyl-CoA (R00238, EC 2.3.1.16, 2.3.1.9). Catalysed by acetyl-CoA C-acetyltransferase: phaA, fadA2, PGA1_c33180, phbA, fadA1, fadA3.

Further reactions
  Hexadecanoic acid <=> Palmitoyl-CoA. ATP + Hexadecanoic acid + CoA <=> AMP + Palmitoyl-CoA + Diphosphate (R01280, EC 6.2.1.3). Catalysed by long-chain-fatty-acid---CoA ligase: PGA1_c02630, PGA1_c04160, fadD2 (PGA1_c25300), PGA1_c32630.
  (S)-3-Hydroxybutanoyl-CoA <=> (R)-3-Hydroxybutanoyl-CoA (R03276, EC 5.1.2.3). Catalysed by 3-hydroxyacyl-CoA dehydrogenase / enoyl-CoA hydratase / 3-hydroxybutyryl-CoA epimerase: fadJ.
  Glutaryl-CoA => Crotonoyl-CoA. Glutaryl-CoA + FAD <=> FADH2 + Crotonoyl-CoA + CO2 (R02487, EC 1.3.8.6). Catalysed by glutaryl-CoA dehydrogenase: PGA1_c15710.
  Primary alcohol <=> Aldehyde. Primary alcohol + NAD+ <=> Aldehyde + NADH + H+ (R00623, EC 1.1.1.1). Catalysed by S-(hydroxymethyl)glutathione dehydrogenase / alcohol dehydrogenase: frmA (PGA1_c02510).
  Aldehyde <=> Fatty acid. Aldehyde + NAD+ + H2O <=> Fatty acid + NADH + H+ (R00631, EC 1.2.1.3). Catalysed by aldehyde dehydrogenase (NAD+): betB (PGA1_262p00230), PGA1_262p01380, PGA1_78p00120, PGA1_c32120, PGA1_c32800, PGA1_c33040.
  Fatty acid => omega-Hydroxy fatty acid. Fatty acid + Oxygen + 2 Reduced rubredoxin + 2 H+ <=> omega-Hydroxy fatty acid + 2 Oxidized rubredoxin + H2O (R01347, EC 1.14.15.3). Catalysed by alkane 1-monooxygenase: PGA1_c33550.
  Oxidized rubredoxin => Reduced rubredoxin. 2 Reduced rubredoxin + NAD+ + H+ <=> 2 Oxidized rubredoxin + NADH (R02000, EC 1.18.1.3). Catalysed by 3-phenylpropionate/trans-cinnamate dioxygenase ferredoxin reductase component: thcD (PGA1_c29270).
  Reduced rubredoxin + Alkane => Primary alcohol + Oxidized rubredoxin. Alkane + 2 Reduced rubredoxin + Oxygen + 2 H+ <=> 2 Oxidized rubredoxin + Primary alcohol + H2O (R02281, EC 1.14.15.3). Catalysed by alkane 1-monooxygenase: PGA1_c33550.

Modules complete in this genome
  beta-Oxidation, acyl-CoA synthesis (M00086)
  beta-Oxidation (M00087)
